Sucrose biosynthesis in Candidatus Synechococcus spongiarum LMB bulk15M

Class: Glycan biosynthesis. Proteins placed by automatic annotation (unreviewed entries).

Sub-pathway: sucrose from D-fructose 6-phosphate and UDP-alpha-D-glucose
Step 2 of 2: sucrose-phosphate phosphatase (EC 3.1.3.24). Genes: BV61_02555 (A0A1T1D1A9)
  sucrose 6(F)-phosphate + H2O = sucrose + phosphate [RHEA:19289]
